Amino acid metabolism > biosynthesis > pyruvate family > pyruvate-derived amino acids > leucine > isopropylmalate isomerase heterodimer > large subunit
Schrenkiella parvula, MapMan bin assignment (PLAZA 5.0)

Identifier: 4.1.3.2.5.2.1
Parent bin: Amino acid metabolism > biosynthesis > pyruvate family > pyruvate-derived amino acids > leucine > isopropylmalate isomerase heterodimer

Genes assigned to this bin (1):
- Sp7g10990
